Geranylgeranyldiphosphate biosynthesis II (plastidic)

Organism: Vicia faba var. faba
Source: Plant Reactome R-VFA-1119545; GO: geranylgeranyl diphosphate biosynthetic process (GO:0033386)

Inferred computationally, by protein orthology, from the curated rice pathway; names of forms and residue numbers follow that pathway's proteins.

Part of: Secondary metabolism

Steps:

(1) 3-phosphoshikimate 1-carboxyvinyltransferase
Equation: IPPP + FAPP => geranylgeranyl diphosphate + PPi
Location: plastid stroma
Enzyme or catalyst: 3-phosphoshikimate 1-carboxyvinyltransferase, geranylgeranyl diphosphate synthase activity (EC 2.5.1.29)
Where:
  IPPP = isopentenyl diphosphate(3-)
  FAPP = 2-trans,6-trans-farnesyl diphosphate(3-)
  geranylgeranyl diphosphate = 2-trans,6-trans,10-trans-geranylgeranyl diphosphate
  3-phosphoshikimate 1-carboxyvinyltransferase = any of Vfaba.Hedin2.R1.1g028480, Vfaba.Hedin2.R1.1g143600

Genes (2): Vfaba.Hedin2.R1.1g028480, Vfaba.Hedin2.R1.1g143600